A KEGG organism pathway
Organism: Ensifer adhaerens OV14 (Prokaryotes > Bacteria > Alphaproteobacteria > Ensifer)
Derived from the reference map by orthology, which does not show that the pathway is active here.

[Reactions]
* Urea => CO2. Urea + H2O <=> CO2 + 2 Ammonia (R00131, EC 3.5.1.5). Catalysed by urease subunit alpha: ureC (OV14_4029); urease subunit beta: ureB (OV14_4032); urease subunit gamma: ureA (OV14_4034).
* Urea => HCO3-. Urea + 2 H2O <=> HCO3- + 2 Ammonia (R13420, EC 3.5.1.5). Catalysed by urease subunit alpha: ureC; urease subunit beta: ureB; urease subunit gamma: ureA.
* Biuret => Urea-1-carboxylate. Biuret + H2O <=> Urea-1-carboxylate + Ammonia (R05563, EC 3.5.1.84). Catalysed by biuret amidohydrolase: OV14_0163, OV14_3545, OV14_3714.

Name of this pathway: Atrazine degradation - Ensifer adhaerens OV14
KEGG pathway ead00791
Class: Metabolism > Xenobiotics biodegradation and metabolism
